Malonyl-CoA biosynthesis in Chitinophaga rupis

Class: Lipid metabolism. Proteins placed by automatic annotation (unreviewed entries).

Sub-pathway: malonyl-CoA from acetyl-CoA
Step 1 of 1: biotin carboxylase (EC 6.3.4.14). Genes: SAMN04488505_107335 (A0A1H8D7P5)
  N(6)-biotinyl-L-lysyl-[protein] + hydrogencarbonate + ATP = N(6)-carboxybiotinyl-L-lysyl-[protein] + ADP + phosphate + H(+) [RHEA:13501]
Step 1 of 1: acetyl-CoA carboxytransferase (EC 2.1.3.15). Genes: accD (SAMN04488505_105340, A0A1H8A9G2), accA (SAMN04488505_10626, A0A1H8AUP9)
  N(6)-carboxybiotinyl-L-lysyl-[protein] + acetyl-CoA = N(6)-biotinyl-L-lysyl-[protein] + malonyl-CoA [RHEA:54728]

Not placed at a step:
Other members. Genes: SAMN04488505_107194 (A0A1H8CQF0)
